A KEGG organism pathway
Organism: Flavobacterium humidisoli (Prokaryotes > Bacteria > Bacteroidota > Flavobacterium)
Genes are placed on KEGG's reference pathway by orthology. The organism may not use every step.

## Reaction sequence 1 (genes listed for only part of it)
1. D-Glucose 1-phosphate => UDP-glucose. Reaction R00289. No gene is listed for this step.
2. UDP-glucose => Amylose. Reaction R00292. No gene is listed for this step.
3. From the substrate of step 1: D-Glucose 1-phosphate => ADP-glucose. ATP + D-Glucose 1-phosphate <=> Diphosphate + ADP-glucose (R00948, EC 2.7.7.27). Catalysed by glucose-1-phosphate adenylyltransferase: M0M44_18035.
4. ADP-glucose => Amylose. ADP-glucose + Amylose <=> ADP + Amylose (R02421, EC 2.4.1.21). Catalysed by starch synthase: M0M44_04355, M0M44_18040.
5. Amylose <=> Starch (R02110, EC 2.4.1.18). Catalysed by 1,4-alpha-glucan branching enzyme: glgB (M0M44_18030).

## Further reactions
  D-Glucose 1-phosphate <=> D-Glucose 6-phosphate (R08639, EC 5.4.2.2). Catalysed by phosphoglucomutase: M0M44_00590.
  D-Glucose 1-phosphate => CDP-glucose. CTP + D-Glucose 1-phosphate <=> Diphosphate + CDP-glucose (R00956, EC 2.7.7.33). Catalysed by glucose-1-phosphate cytidylyltransferase: rfbF (M0M44_01725).
  beta-D-Glucose 1-phosphate <=> D-Glucose 6-phosphate (R11310, EC 5.4.2.6). Catalysed by beta-phosphoglucomutase: pgmB (M0M44_07250).
  D-Glucose 6-phosphate <=> D-Fructose 6-phosphate (R00771, EC 5.3.1.9). Catalysed by glucose-6-phosphate isomerase: pgi (M0M44_03945).
  alpha,alpha'-Trehalose 6-phosphate => D-Glucose + D-Glucose 6-phosphate. H2O + alpha,alpha'-Trehalose 6-phosphate <=> D-Glucose + D-Glucose 6-phosphate (R00837, EC 3.2.1.93). Catalysed by trehalose-6-phosphate hydrolase: M0M44_11285.
  Cellobiose => D-Glucose. Cellobiose + H2O <=> 2 D-Glucose (R00306, EC 3.2.1.21). Catalysed by beta-glucosidase: M0M44_04120, bglX (M0M44_08085), bglX (M0M44_14735), M0M44_15360, M0M44_19215, M0M44_20575, bglX (M0M44_23250); beta-glucosidase: M0M44_22705.
  Cellulose => Cellodextrin. Cellulose + H2O <=> Cellulose + Cellodextrin (R11307, EC 3.2.1.4). Catalysed by endoglucanase: M0M44_04115, M0M44_23185.
  Cellodextrin => Cellobiose + D-Glucose. Cellodextrin + (n-2) H2O <=> (n-2) D-Glucose + Cellobiose (R02887, EC 3.2.1.21). Catalysed by beta-glucosidase: M0M44_04120, bglX, M0M44_15360, M0M44_19215, M0M44_20575; beta-glucosidase: M0M44_22705.
  Cellodextrin <=> Cellobiose (R11308, EC 3.2.1.4). Catalysed by endoglucanase: M0M44_04115, M0M44_23185.
  Starch => D-Glucose. Starch + H2O <=> D-Glucose + Starch (R01790, EC 3.2.1.3). Catalysed by glucan 1,4-alpha-glucosidase: M0M44_06265, M0M44_07240.
  Starch <=> Dextrin + Maltose (R02112, EC 3.2.1.1). Catalysed by alpha-amylase: M0M44_07230, M0M44_10140.
  Maltose => D-Glucose. Maltose + H2O <=> 2 D-Glucose (R00028, EC 3.2.1.20). Catalysed by alpha-glucosidase: M0M44_04130, M0M44_18025, M0M44_18690, M0M44_20345.
  Maltose => D-Glucose + beta-D-Glucose 1-phosphate. Maltose + Orthophosphate <=> D-Glucose + beta-D-Glucose 1-phosphate (R01555, EC 2.4.1.8). Catalysed by maltose phosphorylase: M0M44_07245.
  Dextrin => D-Glucose. Dextrin + H2O <=> D-Glucose + Dextrin (R01791, EC 3.2.1.3). Catalysed by glucan 1,4-alpha-glucosidase: M0M44_06265, M0M44_07240.
  Maltodextrin => Maltose. Maltodextrin + H2O <=> Maltose (R11262, EC 3.2.1.1). Catalysed by alpha-amylase: M0M44_07230, M0M44_10140.
  UDP-glucose => Sucrose 6'-phosphate. UDP-glucose + D-Fructose 6-phosphate <=> UDP + Sucrose 6'-phosphate (R00766, EC 2.4.1.14). Catalysed by sucrose-phosphate synthase: M0M44_18395.
  Sucrose => D-Glucose + D-Fructose. Sucrose + H2O <=> D-Fructose + D-Glucose (R00801, EC 3.2.1.20, 3.2.1.26). Catalysed by alpha-glucosidase: M0M44_04130, M0M44_18025, M0M44_18690, M0M44_20345; beta-fructofuranosidase: M0M44_18400.
  D-Fructose => D-Fructose 6-phosphate. ATP + D-Fructose <=> ADP + D-Fructose 6-phosphate (R00760, EC 2.7.1.4). Catalysed by fructokinase: M0M44_18390.
  Sucrose 6-phosphate => D-Fructose + D-Glucose 6-phosphate. Sucrose 6-phosphate + H2O <=> D-Fructose + D-Glucose 6-phosphate (R03921, EC 3.2.1.26). Catalysed by beta-fructofuranosidase: M0M44_18400.
  beta-D-Glucoside => D-Glucose. beta-D-Glucoside + H2O <=> D-Glucose + ROH (R03527, EC 3.2.1.21). Catalysed by beta-glucosidase: M0M44_04120, bglX, M0M44_15360, M0M44_19215, M0M44_20575; beta-glucosidase: M0M44_22705.

The pathway described above: Starch and sucrose metabolism - Flavobacterium humidisoli
KEGG pathway fhu00500
Class: Metabolism > Carbohydrate metabolism

## Modules complete in this genome
  Glycogen biosynthesis, glucose-1P => glycogen/starch (M00854)
